Protein ubiquitination in Ganoderma sinense ZZ0214-1

Class: Protein modification. Proteins placed by automatic annotation (unreviewed entries).

Other members. Genes: GSI_15157 (A0A2G8RLS5), GSI_13982 (A0A2G8RRU4), GSI_13029 (A0A2G8RUF0), GSI_10874 (A0A2G8S1U4), GSI_09144 (A0A2G8S5P7), GSI_07172 (A0A2G8S9N9), GSI_07000 (A0A2G8SAS4), GSI_07115 (A0A2G8SB06), GSI_03564 (A0A2G8SJY6), GSI_01631 (A0A2G8SQC3), GSI_01788 (A0A2G8SRC2), GSI_00762 (A0A2G8STH9)
